Organism: Spirodela polyrhiza
Source: MapMan bin assignment (MapMan store resource 545)

Genes assigned to this bin (1):
- spipo18g0030900

MapMan bin: RNA biosynthesis > DNA-dependent RNA polymerase complexes > RNA polymerase I complex > subunit NRPA7
Identifier: 15.1.1.5
Parent bin: RNA biosynthesis > DNA-dependent RNA polymerase complexes > RNA polymerase I complex
